# Multi-process regulation > SnRK1-kinase regulatory system > SnRK1 protein kinase complex

Organism: Olea europaea
Source: MapMan bin assignment (PLAZA 5.0)

Multi-process regulation > SnRK1-kinase regulatory system > SnRK1 protein kinase complex > catalytic subunit alpha (4):
- Oeu020663.1
- Oeu000845.1
- Oeu057808.1
- Oeu052461.1

Multi-process regulation > SnRK1-kinase regulatory system > SnRK1 protein kinase complex > regulatory subunit beta (8):
Oeu044428.1, Oeu044429.1, Oeu032032.1, Oeu018376.1, Oeu057023.1, Oeu014009.1, Oeu002778.1, Oeu025399.1

Multi-process regulation > SnRK1-kinase regulatory system > SnRK1 protein kinase complex > regulatory subunit gamma (3):
- Oeu000634.1
- Oeu005008.1
- Oeu018538.1

Multi-process regulation > SnRK1-kinase regulatory system > SnRK1 protein kinase complex > regulatory subunit betagamma (5):
Oeu012103.1, Oeu029258.2, Oeu026306.3, Oeu017205.1, Oeu021110.1

Identifier: 27.3.1
Parent bin: Multi-process regulation > SnRK1-kinase regulatory system
Child terms with annotated genes: Multi-process regulation > SnRK1-kinase regulatory system > SnRK1 protein kinase complex > catalytic subunit alpha (4); Multi-process regulation > SnRK1-kinase regulatory system > SnRK1 protein kinase complex > regulatory subunit beta (8); Multi-process regulation > SnRK1-kinase regulatory system > SnRK1 protein kinase complex > regulatory subunit gamma (3); Multi-process regulation > SnRK1-kinase regulatory system > SnRK1 protein kinase complex > regulatory subunit betagamma (5)
